Organism: Schrenkiella parvula
Source: MapMan bin assignment (PLAZA 5.0)

Genes assigned to this bin (2):
- Sp3g32160
- Sp7g28240

MapMan bin: Nutrient uptake > metal homeostasis > iron > regulation > IRT1-ubiquitin ligase (IDF1)
Identifier: 25.4.2.1.3
Parent bin: Nutrient uptake > metal homeostasis > iron > regulation
